Organism: Phenylobacterium parvum. Proteins placed by automatic annotation (unreviewed entries).

Sub-pathway: UDP from UMP (UMPK route)
Step 1 of 1: UMP kinase (EC 2.7.4.22). Genes: pyrH (HYN04_06985, A0A2Z3HVY1)
  UMP + ATP = UDP + ADP [RHEA:24400]

Sub-pathway: CTP from UDP
Step 2 of 2: CTP synthase (glutamine hydrolyzing) (EC 6.3.4.2). Genes: pyrG (HYN04_06855, A0A2Z3HXF8)
  UTP + L-glutamine + ATP + H2O = CTP + L-glutamate + ADP + phosphate + 2 H(+) [RHEA:26426]
  UTP + NH4(+) + ATP = CTP + ADP + phosphate + 2 H(+) [RHEA:16597]
  L-glutamine + H2O = L-glutamate + NH4(+) [RHEA:15889]

Pathway: CTP biosynthesis via de novo pathway (pyrimidine metabolism) in Phenylobacterium parvum.
